Pathway: Lysine degradation - Delphinapterus leucas (beluga whale)
KEGG pathway dle00310
Organism: Delphinapterus leucas (beluga whale) (Eukaryotes > Animals > Mammals > Artiodactyla)
The steps and any description are KEGG's general ones. This genome's genes are matched to them by orthology.
Class: Metabolism > Amino acid metabolism

Lysine degradation, lysine => saccharopine => acetoacetyl-CoA (module M00032, complete in this genome)
1. L-Lysine => N6-(L-1,3-Dicarboxypropyl)-L-lysine. N6-(L-1,3-Dicarboxypropyl)-L-lysine + NADP+ + H2O <=> L-Lysine + 2-Oxoglutarate + NADPH + H+ (R00716, EC 1.5.1.8). Catalysed by alpha-aminoadipic semialdehyde synthase: AASS (111179042).
2. N6-(L-1,3-Dicarboxypropyl)-L-lysine <=> L-2-Aminoadipate 6-semialdehyde. N6-(L-1,3-Dicarboxypropyl)-L-lysine + NAD+ + H2O <=> L-Glutamate + L-2-Aminoadipate 6-semialdehyde + NADH + H+ (R02313, EC 1.5.1.9). Catalysed by alpha-aminoadipic semialdehyde synthase: AASS.
3. L-2-Aminoadipate 6-semialdehyde => L-2-Aminoadipate. L-2-Aminoadipate 6-semialdehyde + NAD+ + H2O <=> L-2-Aminoadipate + NADH + H+ (R03102, EC 1.2.1.31). Catalysed by aldehyde dehydrogenase family 7 member A1: ALDH7A1 (111182376). Alternatively: L-2-Aminoadipate 6-semialdehyde + NADP+ + H2O <=> L-2-Aminoadipate + NADPH + H+ (R03103, EC 1.2.1.31). Catalysed by aldehyde dehydrogenase family 7 member A1: ALDH7A1.
4. L-2-Aminoadipate <=> 2-Oxoadipate. L-2-Aminoadipate + 2-Oxoglutarate <=> 2-Oxoadipate + L-Glutamate (R01939, EC 2.6.1.39). Catalysed by kynurenine/2-aminoadipate aminotransferase: 111171140.
5. 2-Oxoadipate + Enzyme N6-(lipoyl)lysine => [Dihydrolipoyllysine-residue succinyltransferase] S-glutaryldihydrolipoyllysine. 2-Oxoadipate + Enzyme N6-(lipoyl)lysine <=> [Dihydrolipoyllysine-residue succinyltransferase] S-glutaryldihydrolipoyllysine + CO2 (R01940, EC 1.2.4.-). Catalysed by 2-oxoadipate dehydrogenase E1 component: DHTKD1 (111178001). Alternatively: 2-Oxoadipate + Thiamin diphosphate <=> 4-Carboxy-1-hydroxybutyryl-ThPP + CO2 (R13166, EC 1.2.4.-). Catalysed by 2-oxoadipate dehydrogenase E1 component: DHTKD1. Then: 4-Carboxy-1-hydroxybutyryl-ThPP + Enzyme N6-(lipoyl)lysine <=> [Dihydrolipoyllysine-residue succinyltransferase] S-glutaryldihydrolipoyllysine + Thiamin diphosphate (R13167, EC 1.2.4.-). Catalysed by 2-oxoadipate dehydrogenase E1 component: DHTKD1.
6. [Dihydrolipoyllysine-residue succinyltransferase] S-glutaryldihydrolipoyllysine => Glutaryl-CoA. Glutaryl-CoA + Enzyme N6-(dihydrolipoyl)lysine <=> CoA + [Dihydrolipoyllysine-residue succinyltransferase] S-glutaryldihydrolipoyllysine (R02571, EC 2.3.1.61). Catalysed by 2-oxoglutarate dehydrogenase E2 component (dihydrolipoamide succinyltransferase): DLST (111176248).
Alternative to steps 5-6: 2-Oxoadipate => Glutaryl-CoA. 2-Oxoadipate + CoA + NAD+ <=> Glutaryl-CoA + CO2 + NADH + H+ (R01933, EC 1.2.1.-). Catalysed by dihydrolipoyl dehydrogenase: DLD (111184473); 2-oxoglutarate dehydrogenase E2 component (dihydrolipoamide succinyltransferase): DLST; 2-oxoadipate dehydrogenase E1 component: DHTKD1.
7. New starting compound: Enzyme N6-(dihydrolipoyl)lysine => Enzyme N6-(lipoyl)lysine. Enzyme N6-(dihydrolipoyl)lysine + NAD+ <=> Enzyme N6-(lipoyl)lysine + NADH + H+ (R07618, EC 1.8.1.4). Catalysed by dihydrolipoyl dehydrogenase: DLD.
8. From the product of step 6: Glutaryl-CoA => Crotonoyl-CoA. Glutaryl-CoA + Electron-transferring flavoprotein <=> Crotonoyl-CoA + Reduced electron-transferring flavoprotein + CO2 (R02488, EC 1.3.8.6). Catalysed by glutaryl-CoA dehydrogenase: GCDH (111166545).
9. Crotonoyl-CoA => (S)-3-Hydroxybutanoyl-CoA. (S)-3-Hydroxybutanoyl-CoA <=> Crotonoyl-CoA + H2O (R03026, EC 4.2.1.17). Catalysed by enoyl-CoA hydratase: ECHS1 (111172160); enoyl-CoA hydratase / 3-hydroxyacyl-CoA dehydrogenase / 3,2-trans-enoyl-CoA isomerase: EHHADH (111173099); enoyl-CoA hydratase / long-chain 3-hydroxyacyl-CoA dehydrogenase: HADHA (111174988).
10. (S)-3-Hydroxybutanoyl-CoA <=> Acetoacetyl-CoA. (S)-3-Hydroxybutanoyl-CoA + NAD+ <=> Acetoacetyl-CoA + NADH + H+ (R01975, EC 1.1.1.35). Catalysed by 3-hydroxyacyl-CoA dehydrogenase: HADH (111171489); enoyl-CoA hydratase / 3-hydroxyacyl-CoA dehydrogenase / 3,2-trans-enoyl-CoA isomerase: EHHADH.

Further reactions
Acetoacetyl-CoA => Acetyl-CoA. 2 Acetyl-CoA <=> CoA + Acetoacetyl-CoA (R00238, EC 2.3.1.9). Catalysed by acetyl-CoA C-acetyltransferase: ACAT2 (111167584), ACAT1 (111168074).
L-Pipecolate => (S)-2,3,4,5-Tetrahydropyridine-2-carboxylate. L-Pipecolate + Oxygen <=> (S)-2,3,4,5-Tetrahydropyridine-2-carboxylate + Hydrogen peroxide (R02204, EC 1.5.3.7). Catalysed by sarcosine oxidase / L-pipecolate oxidase: PIPOX (111185986).
Protein lysine => Procollagen 5-hydroxy-L-lysine. Protein lysine + 2-Oxoglutarate + Oxygen <=> Procollagen 5-hydroxy-L-lysine + Succinate + CO2 (R03376, EC 1.14.11.4). Catalysed by procollagen-lysine,2-oxoglutarate 5-dioxygenase 1: PLOD1 (111187137); procollagen-lysine,2-oxoglutarate 5-dioxygenase 2: PLOD2 (111179279); lysyl hydroxylase/galactosyltransferase/glucosyltransferase: PLOD3 (111181992).
Procollagen 5-hydroxy-L-lysine => 5-(D-Galactosyloxy)-L-lysine-procollagen. UDP-alpha-D-galactose + Procollagen 5-hydroxy-L-lysine <=> UDP + 5-(D-Galactosyloxy)-L-lysine-procollagen (R03380, EC 2.4.1.50). Catalysed by collagen beta-1,O-galactosyltransferase: COLGALT1 (111166543), COLGALT2 (111184647); lysyl hydroxylase/galactosyltransferase/glucosyltransferase: PLOD3.
L-Hydroxylysine => 5-Phosphooxy-L-lysine. GTP + L-Hydroxylysine <=> GDP + 5-Phosphooxy-L-lysine (R03378, EC 2.7.1.81). Catalysed by hydroxylysine kinase: HYKK (111177871).
5-Phosphooxy-L-lysine => L-2-Aminoadipate 6-semialdehyde. 5-Phosphooxy-L-lysine + H2O <=> L-2-Aminoadipate 6-semialdehyde + Ammonia + Orthophosphate (R10270, EC 4.2.3.134). Catalysed by 5-phosphonooxy-L-lysine phospho-lyase: PHYKPL (111169819).
Protein lysine => Protein N6-methyl-L-lysine. Protein lysine + S-Adenosyl-L-methionine <=> Protein N6-methyl-L-lysine + S-Adenosyl-L-homocysteine (R03875, EC 2.1.1.354, 2.1.1.355, 2.1.1.356, 2.1.1.357, 2.1.1.359, 2.1.1.360, 2.1.1.361, 2.1.1.364, 2.1.1.367, 2.1.1.370, 2.1.1.371, 2.1.1.60). Catalysed by [histone H3]-lysine9 N-methyltransferase (ecotropic virus integration site 1 protein): MECOM (111174247); [histone H3]-lysine4 N-trimethyltransferase ASH1L: ASH1L (111167169); [histone H3]-lysine4 N-trimethyltransferase MLL1: KMT2A (111166868); [histone H3]-lysine4 N-trimethyltransferase MLL2: KMT2D (111174034); [histone H3]-lysine4 N-trimethyltransferase MLL3: KMT2C (111176572); [histone H3]-lysine4 N-trimethyltransferase MLL5: KMT2E (111164613); [histone H3]-lysine9 N-trimethyltransferase SUV39H: SUV39H1 (111169525), SUV39H2 (111178089); [histone H3]-lysine9 N-trimethyltransferase EHMT: EHMT2 (111170699), EHMT1 (111176964); [histone H3]-lysine4 N-trimethyltransferase SETD1: SETD1A (111182119), SETD1B (111186875); [histone H3]-lysine36 N-trimethyltransferase: SETD2 (111174450); [histone H3]-lysine36 N-dimethyltransferase NSD2: NSD2 (111164888); [histone H3]-lysine4 N-dimethyltransferase / [histone H3]-lysine27 N-dimethyltransferase: NSD3 (111173519); [histone H3]-lysine4/36 N-trimethyltransferase SMYD: SMYD1 (111165396), SMYD3 (111177545), SMYD2 (111184680); [histone H3]-lysine79 N-trimethyltransferase: DOT1L (111166180); [histone H4]-lysine20 N-methyltransferase SETD8: KMT5A (111186967); [histone H3]-lysine27 N-trimethyltransferase EZH2: EZH2 (111177205); [histone H3]-lysine4 N-methyltransferase: SETD7 (111179118); [histone H3]-lysine9 N-trimethyltransferase PRDM2: PRDM2 (111187234); [histone H3]-lysine36 N-dimethyltransferase SETMAR: 111174172; [histone H3]-lysine4 N-trimethyltransferase MLL4: KMT2B (111181136); [histone H3]-lysine36 N-dimethyltransferase NSD1: NSD1 (111169837); [histone H3]-lysine27 N-trimethyltransferase EZH1: EZH1 (111166246); [histone H3]-lysine9 N-trimethyltransferase SETDB2: SETDB2 (111175303); calmodulin-lysine N-methyltransferase: CAMKMT (111174809); [histone H4]-lysine20 N-methyltransferase PRDM6: PRDM6 (111182365); [histone H3]-lysine4 N-trimethyltransferase PRDM7/9: PRDM7 (111179685); [histone H3]-lysine9 N-methyltransferase: PRDM16 (111187060).
Protein N6-methyl-L-lysine => Protein N6,N6-dimethyl-L-lysine. S-Adenosyl-L-methionine + Protein N6-methyl-L-lysine <=> S-Adenosyl-L-homocysteine + Protein N6,N6-dimethyl-L-lysine (R04866, EC 2.1.1.354, 2.1.1.355, 2.1.1.356, 2.1.1.357, 2.1.1.359, 2.1.1.360, 2.1.1.362, 2.1.1.370, 2.1.1.371, 2.1.1.60). Catalysed by [histone H3]-lysine4 N-trimethyltransferase ASH1L: ASH1L; [histone H3]-lysine4 N-trimethyltransferase MLL1: KMT2A; [histone H3]-lysine4 N-trimethyltransferase MLL2: KMT2D; [histone H3]-lysine4 N-trimethyltransferase MLL3: KMT2C; [histone H3]-lysine4 N-trimethyltransferase MLL5: KMT2E; [histone H3]-lysine9 N-trimethyltransferase SUV39H: SUV39H1, SUV39H2; [histone H3]-lysine9 N-trimethyltransferase EHMT: EHMT2, EHMT1; [histone H3]-lysine4 N-trimethyltransferase SETD1: SETD1A, SETD1B; [histone H3]-lysine36 N-trimethyltransferase: SETD2; [histone H3]-lysine36 N-dimethyltransferase NSD2: NSD2; [histone H3]-lysine4 N-dimethyltransferase / [histone H3]-lysine27 N-dimethyltransferase: NSD3; [histone H3]-lysine4/36 N-trimethyltransferase SMYD: SMYD1, SMYD3, SMYD2; [histone H3]-lysine79 N-trimethyltransferase: DOT1L; [histone H4]-N-methyl-L-lysine20 N-methyltransferase: KMT5C (111181001), KMT5B (111183648); [histone H3]-lysine27 N-trimethyltransferase EZH2: EZH2; [histone H3]-lysine9 N-trimethyltransferase PRDM2: PRDM2; [histone H3]-lysine36 N-dimethyltransferase SETMAR: 111174172; [histone H3]-lysine4 N-trimethyltransferase MLL4: KMT2B; [histone H3]-lysine36 N-dimethyltransferase NSD1: NSD1; [histone H3]-lysine27 N-trimethyltransferase EZH1: EZH1; [histone H3]-lysine9 N-trimethyltransferase SETDB2: SETDB2; calmodulin-lysine N-methyltransferase: CAMKMT; [histone H3]-lysine4 N-trimethyltransferase PRDM7/9: PRDM7.
Protein N6,N6-dimethyl-L-lysine => Protein N6,N6,N6-trimethyl-L-lysine. S-Adenosyl-L-methionine + Protein N6,N6-dimethyl-L-lysine <=> S-Adenosyl-L-homocysteine + Protein N6,N6,N6-trimethyl-L-lysine (R04867, EC 2.1.1.354, 2.1.1.355, 2.1.1.356, 2.1.1.359, 2.1.1.360, 2.1.1.366, 2.1.1.60). Catalysed by [histone H3]-lysine4 N-trimethyltransferase ASH1L: ASH1L; [histone H3]-lysine4 N-trimethyltransferase MLL1: KMT2A; [histone H3]-lysine4 N-trimethyltransferase MLL2: KMT2D; [histone H3]-lysine4 N-trimethyltransferase MLL3: KMT2C; [histone H3]-lysine4 N-trimethyltransferase MLL5: KMT2E; [histone H3]-lysine9 N-trimethyltransferase SUV39H: SUV39H1, SUV39H2; [histone H3]-lysine9 N-trimethyltransferase EHMT: EHMT2, EHMT1; [histone H3]-N6,N6-dimethyl-lysine9 N-methyltransferase: SETDB1 (111169744); [histone H3]-lysine4 N-trimethyltransferase SETD1: SETD1A, SETD1B; [histone H3]-lysine36 N-trimethyltransferase: SETD2; [histone H3]-lysine36 N-dimethyltransferase NSD2: NSD2; [histone H3]-lysine4 N-dimethyltransferase / [histone H3]-lysine27 N-dimethyltransferase: NSD3; [histone H3]-lysine4/36 N-trimethyltransferase SMYD: SMYD1, SMYD3, SMYD2; [histone H3]-lysine79 N-trimethyltransferase: DOT1L; [histone H3]-lysine27 N-trimethyltransferase EZH2: EZH2; [histone H3]-lysine9 N-trimethyltransferase PRDM2: PRDM2; [histone H3]-lysine4 N-trimethyltransferase MLL4: KMT2B; [histone H3]-lysine36 N-dimethyltransferase NSD1: NSD1; [histone H3]-lysine27 N-trimethyltransferase EZH1: EZH1; [histone H3]-lysine9 N-trimethyltransferase SETDB2: SETDB2; calmodulin-lysine N-methyltransferase: CAMKMT; [histone H3]-lysine4 N-trimethyltransferase PRDM7/9: PRDM7.
N6,N6,N6-Trimethyl-L-lysine => (3S)-3-Hydroxy-N6,N6,N6-trimethyl-L-lysine. N6,N6,N6-Trimethyl-L-lysine + 2-Oxoglutarate + Oxygen <=> (3S)-3-Hydroxy-N6,N6,N6-trimethyl-L-lysine + Succinate + CO2 (R03451, EC 1.14.11.8). Catalysed by trimethyllysine dioxygenase: TMLHE (111170736).
4-Trimethylammoniobutanal => 4-Trimethylammoniobutanoate. 4-Trimethylammoniobutanal + NAD+ + H2O <=> 4-Trimethylammoniobutanoate + NADH + H+ (R03283, EC 1.2.1.3, 1.2.1.47). Catalysed by aldehyde dehydrogenase (NAD+): 111162642, ALDH2 (111162752), ALDH3A2 (111167692), ALDH1B1 (111188073); aldehyde dehydrogenase family 9 member A1: ALDH9A1 (111169235); aldehyde dehydrogenase family 7 member A1: ALDH7A1.
4-Trimethylammoniobutanoate => Carnitine. 4-Trimethylammoniobutanoate + 2-Oxoglutarate + Oxygen <=> Carnitine + Succinate + CO2 (R02397, EC 1.14.11.1). Catalysed by gamma-butyrobetaine dioxygenase: BBOX1 (111179826).

Modules complete in this genome
Lysine degradation, lysine => saccharopine => acetoacetyl-CoA (M00032)
